Organism: Helopsaltes ochotensis. Proteins placed by automatic annotation (unreviewed entries).

Member: aldose 1-epimerase (EC 5.1.3.3). Genes: Galm (LOCOCH_R02679, A0A7L1S9H4)
  alpha-D-glucose = beta-D-glucose [RHEA:10264]
  alpha-D-galactose = beta-D-galactose [RHEA:28675]
Member: hexokinase (EC 2.7.1.1); glucokinase (EC 2.7.1.2). Genes: Hk3 (LOCOCH_R01582, A0A7L1RC73)
  D-glucose + ATP = D-glucose 6-phosphate + ADP + H(+) [RHEA:17825]
  a D-hexose + ATP = a D-hexose 6-phosphate + ADP + H(+) [RHEA:22740]
Member: hexokinase (EC 2.7.1.1); glucokinase (EC 2.7.1.2). Genes: Hk1 (LOCOCH_R07689, A0A7L1RIF4), Hk2 (LOCOCH_R13589, A0A7L1S8Z9)
  D-glucose + ATP = D-glucose 6-phosphate + ADP + H(+) [RHEA:17825]
  a D-hexose + ATP = a D-hexose 6-phosphate + ADP + H(+) [RHEA:22740]
  D-fructose + ATP = D-fructose 6-phosphate + ADP + H(+) [RHEA:16125]
Member: hexokinase (EC 2.7.1.1); glucokinase (EC 2.7.1.2). Genes: Gck (LOCOCH_R07957, A0A7L1S312)
  D-glucose + ATP = D-glucose 6-phosphate + ADP + H(+) [RHEA:17825]
  a D-hexose + ATP = a D-hexose 6-phosphate + ADP + H(+) [RHEA:22740]
  D-fructose + ATP = D-fructose 6-phosphate + ADP + H(+) [RHEA:16125]
  D-mannose + ATP = D-mannose 6-phosphate + ADP + H(+) [RHEA:11028]

Pathway: hexose metabolism (carbohydrate metabolism) in Helopsaltes ochotensis.
